A KEGG organism pathway
Organism: Acidianus hospitalis (Prokaryotes > Archaea > Thermoproteota > Acidianus)
Derived from the reference map by orthology, which does not show that the pathway is active here.

Reaction sequence 1 (genes listed for only part of it)
Step 1: Pyruvate => (R)-2-Methylmalate. Reaction R07399. No gene is listed for this step.
Step 2: (R)-2-Methylmalate <=> 2-Methylmaleate. (R)-2-Methylmalate <=> 2-Methylmaleate + H2O (R03896, EC 4.2.1.35). Catalysed by 3-isopropylmalate/(R)-2-methylmalate dehydratase large subunit: Ahos_2077; 3-isopropylmalate/(R)-2-methylmalate dehydratase small subunit: Ahos_2078.
Step 3: 2-Methylmaleate <=> D-erythro-3-Methylmalate. 2-Methylmaleate + H2O <=> D-erythro-3-Methylmalate (R03898, EC 4.2.1.35). Catalysed by 3-isopropylmalate/(R)-2-methylmalate dehydratase large subunit: Ahos_2077; 3-isopropylmalate/(R)-2-methylmalate dehydratase small subunit: Ahos_2078.
Step 4: D-erythro-3-Methylmalate <=> 2-Oxobutanoate. 2-Oxobutanoate + CO2 + NADH + H+ <=> D-erythro-3-Methylmalate + NAD+ (R00994, EC 1.1.1.85). Catalysed by 3-isopropylmalate dehydrogenase: Ahos_0841.

Further reactions
* Pyruvate => (S)-2-Acetolactate. (S)-2-Acetolactate + CO2 <=> 2 Pyruvate (R00226, EC 2.2.1.6). Catalysed by acetolactate synthase I/II/III large subunit: Ahos_1164, Ahos_1825.
* Itaconate <=> Itaconyl-CoA. ATP + Itaconate + CoA <=> ADP + Orthophosphate + Itaconyl-CoA (R02404, EC 6.2.1.5). Catalysed by succinyl-CoA synthetase alpha subunit: Ahos_1485; succinyl-CoA synthetase beta subunit: Ahos_1484.

This pathway is C5-Branched dibasic acid metabolism - Acidianus hospitalis.
KEGG pathway aho00660
Class: Metabolism > Carbohydrate metabolism
